Pathway: RNA degradation - Lepeophtheirus salmonis (salmon louse)
KEGG pathway lsm03018
Organism: Lepeophtheirus salmonis (salmon louse) (Eukaryotes > Animals > other Arthropods > Crustaceans)
Genes are placed on KEGG's reference pathway by orthology. The organism may not use every step.
Class: Genetic Information Processing > Folding, sorting and degradation

Interactions and regulation (reference wiring, genes placed by orthology)
  Key: -> activation, -| inhibition, => induced expression, =| repressed expression, --- binding, -+- dissociation, ..> indirect effect, -/- lost interaction, ... state change.
  121126282 [PAN2] --- PAN3
  pAbp --- 121116404 [TOB]/121116416 [TOB]/121128518 [TOB]
  pAbp -> PAN3 (binding/association)
  pAbp -> Pop2

Genes
  Csl4 (121122410): exosome complex component CSL4 [K07573]
  Rrp4 (121119114): exosome complex component RRP4 [K03679]
  121122603: exosome complex component RRP43 [K12586]
  121121872: exosome complex component MTR3 [K12587]
  121123491: exosome complex component RRP42 [K12589]
  121123654: exosome complex component RRP41 [K11600]
  Rrp46 (121126741): exosome complex component RRP46 [K12590]
  Rrp45 (121126202): exosome complex component RRP45 [K03678]
  Dis3 (121114677): exosome complex exonuclease RRP44 [K12585; EC 3.1.13.-]
  Rrp47 (121128107): nuclear nucleic acid-binding protein C1D [K12592]
  121121455: DIS3-like exonuclease 1 [K18681; EC 3.1.13.-]
  121115096: uncharacterized protein [K03514; EC 2.7.7.19]
  Mtr4 (121120375): exosome RNA helicase MTR4 [K12598; EC 5.6.2.6]
  tst (121119179): superkiller complex protein 2 [K12599; EC 5.6.2.6]
  121127037: tetratricopeptide repeat protein 37 isoform X1 [K12600]
  121126017: WD repeat-containing protein SL1-17 [K12602]
  Not1 (121117068): CCR4-NOT transcription complex subunit 1 [K12604]
  Rga (121117314): CCR4-NOT transcription complex subunit 2 isoform X1 [K12605]
  Not3 (121114725): CCR4-NOT transcription complex subunit 3 [K12580]
  Cnot4 (121117541): LOW QUALITY PROTEIN: CCR4-NOT transcription complex subunit 4 [K10643; EC 2.3.2.27]
  Pop2 (121123938): CCR4-NOT transcription complex subunit 7 isoform X1 [K12581]
  121113822: CCR4-NOT transcription complex subunit 9 [K12606]
  121122837: CCR4-NOT transcription complex subunit 10-A [K12607]
  121122867: LOW QUALITY PROTEIN: CCR4-NOT transcription complex subunit 10-like [K12607]
  121132545: ATP-dependent DNA/RNA helicase DHX36 [K14442; EC 5.6.2.6]
  121125814: poly(A)-specific ribonuclease PARN [K01148; EC 3.1.13.4]
  121116404: uncharacterized protein [K14443]
  121116416: uncharacterized protein [K14443]
  121128518: protein BTG2 [K14443]
  pAbp (121118044): polyadenylate-binding protein 1 isoform X1 [K13126]
  121126282: PAN2-PAN3 deadenylation complex catalytic subunit PAN2 [K12571; EC 3.1.13.4]
  PAN3 (121129507): PAN2-PAN3 deadenylation complex subunit pan3 [K12572]
  DCP1 (121117907): uncharacterized protein DCP1 [K12611; EC 3.-.-.-]
  DCP2 (121116799): m7GpppN-mRNA hydrolase [K12613; EC 3.6.1.62]
  me31B (121129142): ATP-dependent RNA helicase me31b [K12614; EC 5.6.2.7]
  Edc3 (121129691): enhancer of mRNA-decapping protein 3 [K12615]
  pcm (121123875): 5'-3' exoribonuclease 1 [K12618; EC 3.1.13.-]
  Rat1 (121132551): 5'-3' exoribonuclease 2 homolog isoform X1 [K12619; EC 3.1.13.-]
  LSm1 (121123163): U6 snRNA-associated Sm-like protein LSm1 [K12620]
  LSm3 (121127887): U6 snRNA-associated Sm-like protein LSm3 [K12622]
  121119409: U6 snRNA-associated Sm-like protein LSm4 [K12623]
  121121240: U6 snRNA-associated Sm-like protein LSm5 isoform X1 [K12624]
  121121433: U6 snRNA-associated Sm-like protein LSm5 [K12624]
  LSm7 (121125193): U6 snRNA-associated Sm-like protein LSm7 [K12626]
  121122638: U6 snRNA-associated Sm-like protein LSm8 [K12627]
  Eno (121117855): enolase [K01689; EC 4.2.1.11]
  PNPase (121115044): polyribonucleotide nucleotidyltransferase 1, mitochondrial isoform X1 [K00962; EC 2.7.7.8]
  Pfk (121122451): ATP-dependent 6-phosphofructokinase [K00850; EC 2.7.1.11]
  Hsc70-5 (121125069): stress-70 protein, mitochondrial [K04043]
  Hsp60A (121118964): heat shock protein 60A [K04077; EC 5.6.1.7]
